One subsystem of EMBL GEMs Desulfosporosinus lacus DSM 15449, a genome-scale metabolic model of Desulfosporosinus lacus DSM 15449: 12 reactions and 15 genes.
The model file names no subsystems; reactions are grouped by the subsystem or pathway that their identifiers have in BiGG, VMH, KEGG or MetaCyc, so a group may be only a fragment of its pathway.

- L-Alanine + Glyoxylate ⇌ Glycine + Pyruvate in the cytosol. Alanine glyoxylate aminotransferase  irreversible (EC 2.6.1.44), encoded by WP_073029938.1.
- L-Serine + 5,6,7,8-Tetrahydrofolate ⇌ Glycine + H2O + 5,10-Methylenetetrahydrofolate in the cytosol. Glycine hydroxymethyltransferase, reversible (EC 2.1.2.1), encoded by WP_073027499.1.
- Acetyl-CoA + Glycine ⇌ L-2-Amino-3-oxobutanoate + Coenzyme A in the cytosol. Glycine C-acetyltransferase (EC 2.3.1.37), encoded by WP_073030106.1 or WP_073031045.1.
- Nicotinamide adenine dinucleotide phosphate + D-Serine ⇌ 2-Aminomalonate semialdehyde + H+ + Nicotinamide adenine dinucleotide phosphate - reduced in the cytosol. D-serine dehydrogenase, encoded by WP_073033595.1.
- Nicotinamide adenine dinucleotide phosphate + L-Serine ⇌ 2-Aminomalonate semialdehyde + H+ + Nicotinamide adenine dinucleotide phosphate - reduced in the cytosol. L-serine dehydrogenase (EC 1.1.1.276), encoded by WP_073033595.1.
- ATP + (R)-Glycerate → D-Glycerate 2-phosphate + ADP + H+ in the cytosol. Glycerate kinase (EC 2.7.1.31), encoded by WP_073029363.1.
- 3-Phospho-D-glycerate + Nicotinamide adenine dinucleotide → 3-Phosphohydroxypyruvate + H+ + Nicotinamide adenine dinucleotide - reduced in the cytosol. Phosphoglycerate dehydrogenase (EC 1.1.1.95), encoded by WP_073029997.1.
- 3-Phosphohydroxypyruvate + L-Glutamate → 2-Oxoglutarate + O-Phospho-L-serine in the cytosol. Phosphoserine transaminase (EC 2.6.1.52), encoded by WP_073029996.1.
- H2O + O-Phospho-L-serine → Phosphate + L-Serine in the cytosol. Phosphoserine phosphatase (L-serine) (EC 3.1.3.3), encoded by WP_073029315.1.
- L-Serine → Ammonium + Pyruvate in the cytosol. L-serine deaminase (EC 4.3.1.19), encoded by WP_073033599.1 or (WP_073028261.1 and WP_073028849.1).
- D-Serine → Ammonium + Pyruvate in the cytosol. D-serine deaminase (EC 4.3.1.18), encoded by WP_073030223.1.
- Nicotinamide adenine dinucleotide + L-Threonine → L-2-Amino-3-oxobutanoate + H+ + Nicotinamide adenine dinucleotide - reduced in the cytosol. L-threonine dehydrogenase (EC 1.1.1.103), encoded by WP_073031139.1 or WP_073032062.1.

Genes: WP_073029938.1, WP_073033595.1, WP_073027499.1, WP_073030106.1, WP_073031045.1, WP_073029363.1, WP_073029997.1, WP_073029996.1, WP_073029315.1, WP_073030223.1, WP_073033599.1, WP_073028261.1, WP_073028849.1, WP_073031139.1, WP_073032062.1

Subsystem: Glycine and Serine Metabolism